Lipoprotein biosynthesis (N-acyl transfer) in Marisediminitalea alba

Class: Protein modification. Proteins placed by automatic annotation (unreviewed entries).

Member: apolipoprotein N-acyltransferase (EC 2.3.1.269). Genes: lnt (C6Y40_04800, A0A2S9VE81)
  N-terminal S-1,2-diacyl-sn-glyceryl-L-cysteinyl-[lipoprotein] + a glycerophospholipid = N-acyl-S-1,2-diacyl-sn-glyceryl-L-cysteinyl-[lipoprotein] + a 2-acyl-sn-glycero-3-phospholipid + H(+) [RHEA:48228]
